Pathway: Glyoxylate and dicarboxylate metabolism - Methanosarcina lacustris
KEGG pathway mls00630
Organism: Methanosarcina lacustris (Prokaryotes > Archaea > Methanobacteriota > Methanosarcina)
The steps and any description are KEGG's general ones. This genome's genes are matched to them by orthology.
Class: Metabolism > Carbohydrate metabolism

## Glyoxylate cycle (module M00012, partly present)
1. Acetyl-CoA + Oxaloacetate <=> Citrate. Citrate + CoA <=> Acetyl-CoA + H2O + Oxaloacetate (R00351, EC 2.3.3.1). Catalysed by citrate synthase: MSLAZ_0090.
2. Citrate <=> cis-Aconitate. Citrate <=> cis-Aconitate + H2O (R01325, EC 4.2.1.3). Catalysed by aconitate hydratase: MSLAZ_0089.
3. cis-Aconitate <=> Isocitrate. Isocitrate <=> cis-Aconitate + H2O (R01900, EC 4.2.1.3). Catalysed by aconitate hydratase: MSLAZ_0089.
4. Isocitrate => Glyoxylate. Reaction R00479. No gene is listed for this step.
5. Acetyl-CoA + Glyoxylate => (S)-Malate. Reaction R00472 or R00473 then R10612. No gene is listed for this step.
6. (S)-Malate <=> Oxaloacetate. (S)-Malate + NAD+ <=> Oxaloacetate + NADH + H+ (R00342, EC 1.1.1.37). Catalysed by malate dehydrogenase: MSLAZ_2638.

## Further reactions
Acetyl-CoA => Acetoacetyl-CoA. 2 Acetyl-CoA <=> CoA + Acetoacetyl-CoA (R00238, EC 2.3.1.9). Catalysed by acetyl-CoA C-acetyltransferase: MSLAZ_0519.
D-Ribulose 1,5-bisphosphate => 2-Phosphoglycolate + 3-Phospho-D-glycerate. D-Ribulose 1,5-bisphosphate + Oxygen <=> 3-Phospho-D-glycerate + 2-Phosphoglycolate (R03140, EC 4.1.1.39). Catalysed by ribulose-bisphosphate carboxylase large chain: MSLAZ_0165.
2-Phosphoglycolate => Glycolate. 2-Phosphoglycolate + H2O <=> Glycolate + Orthophosphate (R01334, EC 3.1.3.18). Catalysed by phosphoglycolate phosphatase: MSLAZ_1109; phosphoglycolate phosphatase: MSLAZ_2374.
Glycolate + Oxygen <=> Glyoxylate + Hydrogen peroxide (R00475, EC 1.1.3.15). Catalysed by glycolate dehydrogenase FAD-linked subunit: MSLAZ_0023, MSLAZ_0026.
Hydrogen peroxide => Oxygen. 2 Hydrogen peroxide <=> Oxygen + 2 H2O (R00009, EC 1.11.1.6). Catalysed by catalase: MSLAZ_1915.
Glycine => L-Serine. 5,10-Methylenetetrahydrofolate + Glycine + H2O <=> Tetrahydrofolate + L-Serine (R00945, EC 2.1.2.1). Catalysed by glycine hydroxymethyltransferase: MSLAZ_0749.
Glycolate => Glyoxylate. Glycolate + Acceptor <=> Glyoxylate + Reduced acceptor (R00476, EC 1.1.99.14). Catalysed by glycolate dehydrogenase FAD-linked subunit: MSLAZ_0023, MSLAZ_0026.
L-Glutamate => L-Glutamine. ATP + L-Glutamate + Ammonia <=> ADP + Orthophosphate + L-Glutamine (R00253, EC 6.3.1.2). Catalysed by glutamine synthetase: MSLAZ_2015, MSLAZ_2763.
Acetate => Acetyl-CoA. ATP + Acetate + CoA <=> AMP + Diphosphate + Acetyl-CoA (R00235, EC 6.2.1.1). Catalysed by acetyl-CoA synthetase: MSLAZ_2007.
N-Formylderivatives => Formate. L-Formylkynurenine + H2O <=> Formate + L-Kynurenine (R01959, EC 3.5.1.9). Catalysed by arylformamidase: MSLAZ_2219.

## Modules complete in this genome
Pentose bisphosphate pathway (nucleoside degradation), archaea, nucleoside/NMP => 3-PGA/glycerone phosphate (M00968)
